A KEGG organism pathway
Organism: Pseudocolwellia antarctica HL-MZ7 (Prokaryotes > Bacteria > other Gammaproteobacteria > Alteromonadales)
The steps and any description are KEGG's general ones. This genome's genes are matched to them by orthology.
Only part of this genome's gene assignments is listed here.

Reactions
- Selenate => Adenylyl selenate. ATP + Selenate <=> Diphosphate + Adenylyl selenate (R04929, EC 2.7.7.4). Catalysed by sulfate adenylyltransferase subunit 2: cysD (ACPUVN_00880).

The pathway described above: Selenocompound metabolism - Pseudocolwellia antarctica HL-MZ7
KEGG pathway panv00450
Class: Metabolism > Metabolism of other amino acids
